EMBL GEMs Salipaludibacillus agaradhaerens DSM 8721: Cell Envelope Biosynthesis
Organism: Salipaludibacillus agaradhaerens DSM 8721
106 reactions and 38 genes.
The model file names no subsystems; reactions are grouped by the subsystem or pathway that their identifiers have in BiGG, VMH, KEGG or MetaCyc, so a group may be only a fragment of its pathway.

1. 3-oxoacyl-[acyl-carrier-protein] reductase (n-C4:0), EC 1.1.1.100
   Acetoacetyl-ACP + H+ + Nicotinamide adenine dinucleotide phosphate - reduced <=> (3R)-3-Hydroxyacyl-[acyl-carrier protein] + Nicotinamide adenine dinucleotide phosphate  (cytosol)
   Genes: WP_078578436.1 or WP_078578765.1 or WP_078579528.1

2. 3-hydroxyacyl-[acyl-carrier-protein] dehydratase (n-C4:0), EC 4.2.1.58
   (3R)-3-Hydroxyacyl-[acyl-carrier protein] => But-2-enoyl-[acyl-carrier protein] + H2O  (cytosol)

3. Enoyl-[acyl-carrier-protein] reductase (NADH) (n-C4:0), EC 2.3.1.-
   But-2-enoyl-[acyl-carrier protein] + H+ + Nicotinamide adenine dinucleotide - reduced => Butyryl-ACP (n-C4:0ACP) + Nicotinamide adenine dinucleotide  (cytosol)
   Genes: WP_078577466.1

4. 3-oxoacyl-[acyl-carrier-protein] synthase (n-C6:0), EC 2.3.1.86
   Butyryl-ACP (n-C4:0ACP) + H+ + Malonyl-[acyl-carrier protein] => 3-Oxohexanoyl-[acyl-carrier protein] + Acyl carrier protein + CO2  (cytosol)
   Genes: WP_078578278.1

5. 3-oxoacyl-[acyl-carrier-protein] reductase (n-C6:0), EC 2.3.1.86
   3-Oxohexanoyl-[acyl-carrier protein] + H+ + Nicotinamide adenine dinucleotide phosphate - reduced <=> (R)-3-Hydroxyhexanoyl-[acyl-carrier protein] + Nicotinamide adenine dinucleotide phosphate  (cytosol)
   Genes: WP_078578436.1 or WP_078578765.1 or WP_078579528.1

6. 3-hydroxyacyl-[acyl-carrier-protein] dehydratase (n-C6:0), EC 4.2.1.59
   (R)-3-Hydroxyhexanoyl-[acyl-carrier protein] => H2O + Trans-Hex-2-enoyl-[acyl-carrier protein]  (cytosol)

7. Enoyl-[acyl-carrier-protein] reductase (NADH) (n-C6:0), EC 2.3.1.-
   H+ + Nicotinamide adenine dinucleotide - reduced + Trans-Hex-2-enoyl-[acyl-carrier protein] => Hexanoyl-ACP (n-C6:0ACP) + Nicotinamide adenine dinucleotide  (cytosol)
   Genes: WP_078577466.1

8. 3-oxoacyl-[acyl-carrier-protein] synthase (n-C8:0), EC 2.3.1.86
   H+ + Hexanoyl-ACP (n-C6:0ACP) + Malonyl-[acyl-carrier protein] => 3-Oxooctanoyl-[acyl-carrier protein] + Acyl carrier protein + CO2  (cytosol)
   Genes: WP_078578278.1

9. 3-oxoacyl-[acyl-carrier-protein] reductase (n-C8:0), EC 2.3.1.86
   3-Oxooctanoyl-[acyl-carrier protein] + H+ + Nicotinamide adenine dinucleotide phosphate - reduced <=> (R)-3-Hydroxyoctanoyl-[acyl-carrier protein] + Nicotinamide adenine dinucleotide phosphate  (cytosol)
   Genes: WP_078578436.1 or WP_078578765.1 or WP_078579528.1

10. 3-hydroxyacyl-[acyl-carrier-protein] dehydratase (n-C8:0), EC 4.2.1.59
   (R)-3-Hydroxyoctanoyl-[acyl-carrier protein] => H2O + Trans-Oct-2-enoyl-[acyl-carrier protein]  (cytosol)

11. Enoyl-[acyl-carrier-protein] reductase (NADH) (n-C8:0), EC 2.3.1.-
   H+ + Nicotinamide adenine dinucleotide - reduced + Trans-Oct-2-enoyl-[acyl-carrier protein] => Nicotinamide adenine dinucleotide + Octanoyl-ACP (n-C8:0ACP)  (cytosol)
   Genes: WP_078577466.1

12. 3-oxoacyl-[acyl-carrier-protein] synthase (n-C10:0), EC 2.3.1.86
   H+ + Malonyl-[acyl-carrier protein] + Octanoyl-ACP (n-C8:0ACP) => 3-Oxodecanoyl-[acyl-carrier protein] + Acyl carrier protein + CO2  (cytosol)
   Genes: WP_078578278.1

13. 3-oxoacyl-[acyl-carrier-protein] reductase (n-C10:0), EC 2.3.1.86
   3-Oxodecanoyl-[acyl-carrier protein] + H+ + Nicotinamide adenine dinucleotide phosphate - reduced <=> (R)-3-Hydroxydecanoyl-[acyl-carrier protein] + Nicotinamide adenine dinucleotide phosphate  (cytosol)
   Genes: WP_078578436.1 or WP_078578765.1 or WP_078579528.1

14. 3-hydroxyacyl-[acyl-carrier-protein] dehydratase (n-C10:0), EC 4.2.1.59
   (R)-3-Hydroxydecanoyl-[acyl-carrier protein] => H2O + Trans-Dec-2-enoyl-[acyl-carrier protein]  (cytosol)

15. Enoyl-[acyl-carrier-protein] reductase (NADH) (n-C10:0), EC 2.3.1.-
   H+ + Nicotinamide adenine dinucleotide - reduced + Trans-Dec-2-enoyl-[acyl-carrier protein] => Decanoyl-ACP (n-C10:0ACP) + Nicotinamide adenine dinucleotide  (cytosol)
   Genes: WP_078577466.1

16. 3-oxoacyl-[acyl-carrier-protein] synthase (n-C12:0), EC 2.3.1.86
   Decanoyl-ACP (n-C10:0ACP) + H+ + Malonyl-[acyl-carrier protein] => 3-Oxododecanoyl-[acyl-carrier protein] + Acyl carrier protein + CO2  (cytosol)
   Genes: WP_078578278.1

17. 3-oxoacyl-[acyl-carrier-protein] reductase (n-C12:0), EC 2.3.1.86
   3-Oxododecanoyl-[acyl-carrier protein] + H+ + Nicotinamide adenine dinucleotide phosphate - reduced <=> (R)-3-Hydroxydodecanoyl-[acyl-carrier protein] + Nicotinamide adenine dinucleotide phosphate  (cytosol)
   Genes: WP_078578436.1 or WP_078578765.1 or WP_078579528.1

18. 3-hydroxyacyl-[acyl-carrier-protein] dehydratase (n-C12:0), EC 4.2.1.59
   (R)-3-Hydroxydodecanoyl-[acyl-carrier protein] => H2O + Trans-Dodec-2-enoyl-[acyl-carrier protein]  (cytosol)

19. Enoyl-[acyl-carrier-protein] reductase (NADH) (n-C12:0), EC 2.3.1.-
   H+ + Nicotinamide adenine dinucleotide - reduced + Trans-Dodec-2-enoyl-[acyl-carrier protein] => Dodecanoyl-ACP (n-C12:0ACP) + Nicotinamide adenine dinucleotide  (cytosol)
   Genes: WP_078577466.1

20. 3-oxoacyl-[acyl-carrier-protein] synthase (n-C14:0), EC 2.3.1.86
   Dodecanoyl-ACP (n-C12:0ACP) + H+ + Malonyl-[acyl-carrier protein] => 3-Oxotetradecanoyl-[acyl-carrier protein] + Acyl carrier protein + CO2  (cytosol)
   Genes: WP_078578278.1

21. 3-oxoacyl-[acyl-carrier-protein] reductase (n-C14:0), EC 2.3.1.86
   3-Oxotetradecanoyl-[acyl-carrier protein] + H+ + Nicotinamide adenine dinucleotide phosphate - reduced <=> (R)-3-Hydroxytetradecanoyl-[acyl-carrier protein] + Nicotinamide adenine dinucleotide phosphate  (cytosol)
   Genes: WP_078578436.1 or WP_078578765.1 or WP_078579528.1

22. 3-hydroxyacyl-[acyl-carrier-protein] dehydratase (n-C14:0), EC 4.2.1.59
   (R)-3-Hydroxytetradecanoyl-[acyl-carrier protein] => H2O + Trans-Tetradec-2-enoyl-[acyl-carrier protein]  (cytosol)

23. Enoyl-[acyl-carrier-protein] reductase (NADH) (n-C14:0), EC 2.3.1.-
   H+ + Nicotinamide adenine dinucleotide - reduced + Trans-Tetradec-2-enoyl-[acyl-carrier protein] => Myristoyl-ACP (n-C14:0ACP) + Nicotinamide adenine dinucleotide  (cytosol)
   Genes: WP_078577466.1

24. 3-oxoacyl-[acyl-carrier-protein] synthase (n-C16:0), EC 2.3.1.86
   H+ + Malonyl-[acyl-carrier protein] + Myristoyl-ACP (n-C14:0ACP) => 3-Oxohexadecanoyl-[acyl-carrier protein] + Acyl carrier protein + CO2  (cytosol)
   Genes: WP_078578278.1

25. 3-oxoacyl-[acyl-carrier-protein] reductase (n-C16:0), EC 2.3.1.86
   3-Oxohexadecanoyl-[acyl-carrier protein] + H+ + Nicotinamide adenine dinucleotide phosphate - reduced <=> R-3-hydroxypalmitoyl-[acyl-carrier protein] + Nicotinamide adenine dinucleotide phosphate  (cytosol)
   Genes: WP_078578436.1 or WP_078578765.1 or WP_078579528.1

26. 3-hydroxyacyl-[acyl-carrier-protein] dehydratase (n-C16:0), EC 4.2.1.59
   R-3-hydroxypalmitoyl-[acyl-carrier protein] => H2O + Trans-Hexadec-2-enoyl-[acyl-carrier protein]  (cytosol)

27. Enoyl-[acyl-carrier-protein] reductase (NADH) (n-C16:0), EC 1.3.1.9
   H+ + Nicotinamide adenine dinucleotide - reduced + Trans-Hexadec-2-enoyl-[acyl-carrier protein] => Nicotinamide adenine dinucleotide + Palmitoyl-ACP (n-C16:0ACP)  (cytosol)
   Genes: WP_078577466.1

28. 3-oxoacyl-[acyl-carrier-protein] synthase (n-C18:0), EC 2.3.1.41
   H+ + Malonyl-[acyl-carrier protein] + Palmitoyl-ACP (n-C16:0ACP) => 3-Oxooctadecanoyl-[acyl-carrier protein] + Acyl carrier protein + CO2  (cytosol)
   Genes: WP_078578278.1

29. 3-oxoacyl-[acyl-carrier-protein] reductase (n-C18:0), EC 1.1.1.100
   3-Oxooctadecanoyl-[acyl-carrier protein] + H+ + Nicotinamide adenine dinucleotide phosphate - reduced <=> (R)-3-Hydroxyoctadecanoyl-[acyl-carrier protein] + Nicotinamide adenine dinucleotide phosphate  (cytosol)
   Genes: WP_078578436.1 or WP_078578765.1 or WP_078579528.1

30. 3-hydroxyacyl-[acyl-carrier-protein] dehydratase (n-C18:0), EC 4.2.1.61
   (R)-3-Hydroxyoctadecanoyl-[acyl-carrier protein] => H2O + Trans-octadec-2-enoyl-[acyl-carrier protein]  (cytosol)

31. Enoyl-[acyl-carrier-protein] reductase (NADH) (n-C18:0), EC 1.3.1.9
   H+ + Nicotinamide adenine dinucleotide - reduced + Trans-octadec-2-enoyl-[acyl-carrier protein] => Nicotinamide adenine dinucleotide + Octadecanoyl-ACP (n-C18:0ACP)  (cytosol)
   Genes: WP_078577466.1

32. Acyl-[acyl-carrier-protein] synthetase (n-C14:0), EC 6.2.1.20
   Acyl carrier protein + ATP + Tetradecanoate (n-C14:0) => AMP + Myristoyl-ACP (n-C14:0ACP) + Diphosphate  (cytosol)
   Genes: WP_078577701.1

33. Acyl-[acyl-carrier-protein] synthetase  (n-C16:0), EC 6.2.1.20
   Acyl carrier protein + ATP + Hexadecanoate (n-C16:0) => AMP + Palmitoyl-ACP (n-C16:0ACP) + Diphosphate  (cytosol)
   Genes: WP_078577701.1

34. Acyl-[acyl-carrier-protein] synthetase  (n-C16:1)
   Acyl carrier protein + ATP + Hexadecenoate (n-C16:1) => AMP + Cis-hexadec-9-enoyl-[acyl-carrier protein] (n-C16:1) + Diphosphate  (cytosol)
   Genes: WP_078577701.1

35. 3-oxoacyl-[acyl-carrier-protein] synthase (n-C18:1), EC 2.3.1.179
   H+ + Cis-hexadec-9-enoyl-[acyl-carrier protein] (n-C16:1) + Malonyl-[acyl-carrier protein] => 3-oxo-cis-vacc-11-enoyl-[acyl-carrier protein] + Acyl carrier protein + CO2  (cytosol)
   Genes: WP_078578278.1

36. 3-oxoacyl-[acyl-carrier-protein] reductase (n-C18:1), EC 1.1.1.100
   3-oxo-cis-vacc-11-enoyl-[acyl-carrier protein] + H+ + Nicotinamide adenine dinucleotide phosphate - reduced => (R)-3-hydroxy-cis-vacc-11-enoyl-[acyl-carrier protein] + Nicotinamide adenine dinucleotide phosphate  (cytosol)
   Genes: WP_078578436.1 or WP_078578765.1 or WP_078579528.1

37. 3-hydroxyacyl-[acyl-carrier-protein] dehydratase (n-C18:1), EC 4.2.1.61
   (R)-3-hydroxy-cis-vacc-11-enoyl-[acyl-carrier protein] => H2O + Trans-3-cis-11-vacceoyl-[acyl-carrier protein]  (cytosol)

38. Enoyl-[acyl-carrier-protein] reductase (NADH) (n-C18:1), EC 1.3.1.9
   H+ + Nicotinamide adenine dinucleotide - reduced + Trans-3-cis-11-vacceoyl-[acyl-carrier protein] => Nicotinamide adenine dinucleotide + Cis-octadec-11-enoyl-[acyl-carrier protein] (n-C18:1)  (cytosol)
   Genes: WP_078577466.1

39. Acyl-[acyl-carrier-protein] synthetase  (n-C18:1)
   Acyl carrier protein + ATP + Octadecenoate (n-C18:1) => AMP + Cis-octadec-11-enoyl-[acyl-carrier protein] (n-C18:1) + Diphosphate  (cytosol)
   Genes: WP_078577701.1

40. Acyl-[acyl-carrier-protein] synthetase  (n-C18:0), EC 6.2.1.20
   Acyl carrier protein + ATP + Octadecanoate (n-C18:0) => AMP + Octadecanoyl-ACP (n-C18:0ACP) + Diphosphate  (cytosol)
   Genes: WP_078577701.1

41. Acyl-[acyl-carrier-protein] synthetase  (n-C12:0), EC 6.2.1.
   Acyl carrier protein + ATP + Dodecanoate (n-C12:0) => AMP + Dodecanoyl-ACP (n-C12:0ACP) + Diphosphate  (cytosol)
   Genes: WP_078577701.1

42. Acyl-[acyl-carrier-protein] synthetase  (n-C10:0), EC 6.2.1.20
   Acyl carrier protein + ATP + Decanoate (n-C10:0) => AMP + Decanoyl-ACP (n-C10:0ACP) + Diphosphate  (cytosol)
   Genes: WP_078577701.1

43. Acyl-[acyl-carrier-protein] synthetase  (n-C8:0), EC 6.2.1.
   Acyl carrier protein + ATP + Octanoate (n-C8:0) => AMP + Octanoyl-ACP (n-C8:0ACP) + Diphosphate  (cytosol)
   Genes: WP_078577701.1

44. Fatty-acyl-ACP hydrolase, EC 3.1.2.21
   H2O + Octanoyl-ACP (n-C8:0ACP) => Acyl carrier protein + H+ + Octanoate (n-C8:0)  (cytosol)

45. Trans-2-decenoyl-ACP isomerase
   Trans-Dec-2-enoyl-[acyl-carrier protein] <=> Cis-dec-3-enoyl-[acyl-carrier protein] (n-C10:1)  (cytosol)

46. 3-oxoacyl-[acyl-carrier-protein] synthase (n-C12:1), EC 2.3.1.41
   Cis-dec-3-enoyl-[acyl-carrier protein] (n-C10:1) + H+ + Malonyl-[acyl-carrier protein] => 3-oxo-cis-dodec-5-enoyl-[acyl-carrier protein] + Acyl carrier protein + CO2  (cytosol)
   Genes: WP_078578278.1

47. 3-oxoacyl-[acyl-carrier-protein] reductase (n-C12:1), EC 1.1.1.100
   3-oxo-cis-dodec-5-enoyl-[acyl-carrier protein] + H+ + Nicotinamide adenine dinucleotide phosphate - reduced => (R)-3-hydroxy-cis-dodec-5-enoyl-[acyl-carrier protein] + Nicotinamide adenine dinucleotide phosphate  (cytosol)
   Genes: WP_078578436.1 or WP_078578765.1 or WP_078579528.1

48. 3-hydroxyacyl-[acyl-carrier-protein] dehydratase (n-C12:1), EC 4.2.1.61
   (R)-3-hydroxy-cis-dodec-5-enoyl-[acyl-carrier protein] => H2O + Trans-3-cis-5-dodecenoyl-[acyl-carrier protein]  (cytosol)

49. Enoyl-[acyl-carrier-protein] reductase (NADH) (n-C12:1), EC 1.3.1.9
   H+ + Nicotinamide adenine dinucleotide - reduced + Trans-3-cis-5-dodecenoyl-[acyl-carrier protein] => Cis-dodec-5-enoyl-[acyl-carrier protein] (n-C12:1) + Nicotinamide adenine dinucleotide  (cytosol)
   Genes: WP_078577466.1

50. 3-oxoacyl-[acyl-carrier-protein] synthase (n-C14:1), EC 2.3.1.41
   Cis-dodec-5-enoyl-[acyl-carrier protein] (n-C12:1) + H+ + Malonyl-[acyl-carrier protein] => 3-oxo-cis-myristol-7-eoyl-[acyl-carrier protein] + Acyl carrier protein + CO2  (cytosol)
   Genes: WP_078578278.1

51. 3-oxoacyl-[acyl-carrier-protein] reductase (n-C14:1), EC 1.1.1.100
   3-oxo-cis-myristol-7-eoyl-[acyl-carrier protein] + H+ + Nicotinamide adenine dinucleotide phosphate - reduced => (R)-3-hydroxy-cis-myristol-7-eoyl-[acyl-carrier protein] + Nicotinamide adenine dinucleotide phosphate  (cytosol)
   Genes: WP_078578436.1 or WP_078578765.1 or WP_078579528.1

52. 3-hydroxyacyl-[acyl-carrier-protein] dehydratase (n-C14:1), EC 4.2.1.61
   (R)-3-hydroxy-cis-myristol-7-eoyl-[acyl-carrier protein] => H2O + Trans-3-cis-7-myristoleoyl-[acyl-carrier protein]  (cytosol)

53. Enoyl-[acyl-carrier-protein] reductase (NADH) (n-C14:1), EC 1.3.1.9
   H+ + Nicotinamide adenine dinucleotide - reduced + Trans-3-cis-7-myristoleoyl-[acyl-carrier protein] => Nicotinamide adenine dinucleotide + Cis-tetradec-7-enoyl-[acyl-carrier protein] (n-C14:1)  (cytosol)
   Genes: WP_078577466.1

54. 3-oxoacyl-[acyl-carrier-protein] synthase (n-C16:1), EC 2.3.1.41
   H+ + Malonyl-[acyl-carrier protein] + Cis-tetradec-7-enoyl-[acyl-carrier protein] (n-C14:1) => 3-oxo-cis-palm-9-eoyl-[acyl-carrier protein] + Acyl carrier protein + CO2  (cytosol)
   Genes: WP_078578278.1

55. 3-oxoacyl-[acyl-carrier-protein] reductase (n-C16:1), EC 1.1.1.100
   3-oxo-cis-palm-9-eoyl-[acyl-carrier protein] + H+ + Nicotinamide adenine dinucleotide phosphate - reduced => (R)-3-hydroxy-cis-palm-9-eoyl-[acyl-carrier protein] + Nicotinamide adenine dinucleotide phosphate  (cytosol)
   Genes: WP_078578436.1 or WP_078578765.1 or WP_078579528.1

56. 3-hydroxyacyl-[acyl-carrier-protein] dehydratase (n-C16:1), EC 4.2.1.61
   (R)-3-hydroxy-cis-palm-9-eoyl-[acyl-carrier protein] => H2O + Trans-3-cis-9-palmitoleoyl-[acyl-carrier protein]  (cytosol)

57. Enoyl-[acyl-carrier-protein] reductase (NADH) (n-C16:1), EC 1.3.1.9
   H+ + Nicotinamide adenine dinucleotide - reduced + Trans-3-cis-9-palmitoleoyl-[acyl-carrier protein] => Cis-hexadec-9-enoyl-[acyl-carrier protein] (n-C16:1) + Nicotinamide adenine dinucleotide  (cytosol)
   Genes: WP_078577466.1

58. D-alanine-D-alanine ligase (reversible), EC 6.3.2.4
   2 D-Alanine + ATP <=> ADP + D-Alanyl-D-alanine + H+ + Phosphate  (cytosol)
   Genes: WP_078579416.1

59. UDP-N-acetylmuramoyl-L-alanyl-D-glutamyl-meso-2,6-diaminopimeloyl-D-alanyl-D-alanine synthetase, EC 6.3.2.10
   D-Alanyl-D-alanine + ATP + UDP-N-acetylmuramoyl-L-alanyl-D-gamma-glutamyl-meso-2,6-diaminopimelate => ADP + H+ + Phosphate + UDP-N-acetylmuramoyl-L-alanyl-D-glutamyl-meso-2,6-diaminopimeloyl-D-alanyl-D-alanine  (cytosol)
   Genes: WP_078579415.1

60. Phospho-N-acetylmuramoyl-pentapeptide-transferase (meso-2,6-diaminopimelate), EC 2.7.8.13
   Undecaprenyl phosphate + UDP-N-acetylmuramoyl-L-alanyl-D-glutamyl-meso-2,6-diaminopimeloyl-D-alanyl-D-alanine => Undecaprenyl-diphospho-N-acetylmuramoyl-L-alanyl-D-glutamyl-meso-2,6-diaminopimeloyl-D-alanyl-D-alanine + UMP  (cytosol)
   Genes: WP_078576138.1

61. UDP-N-acetylglucosamine-N-acetylmuramyl-(pentapeptide)pyrophosphoryl-undecaprenol N-acetylglucosamine transferase, EC 2.4.1.227
   UDP-N-acetyl-D-glucosamine + Undecaprenyl-diphospho-N-acetylmuramoyl-L-alanyl-D-glutamyl-meso-2,6-diaminopimeloyl-D-alanyl-D-alanine => H+ + Undecaprenyl-diphospho-N-acetylmuramoyl-(N-acetylglucosamine)-L-ala-D-glu-meso-2,6-diaminopimeloyl-D-ala-D-ala + UDP  (cytosol)
   Genes: WP_078576142.1 or WP_078576766.1

62. PBP substrate translocator
   Undecaprenyl-diphospho-N-acetylmuramoyl-(N-acetylglucosamine)-L-ala-D-glu-meso-2,6-diaminopimeloyl-D-ala-D-ala [cytosol] <=> Undecaprenyl-diphospho-N-acetylmuramoyl-(N-acetylglucosamine)-L-ala-D-glu-meso-2,6-diaminopimeloyl-D-ala-D-ala [extracellular space]
   Genes: WP_078576148.1

63. Murein polymerizing transglycosylase 2 (three linked units)
   Two linked disacharide pentapeptide murein units (uncrosslinked, middle of chain) + Undecaprenyl-diphospho-N-acetylmuramoyl-(N-acetylglucosamine)-L-ala-D-glu-meso-2,6-diaminopimeloyl-D-ala-D-ala => H+ + Three linked disacharide pentapeptide murein units (uncrosslinked, middle of chain) + Undecaprenyl diphosphate  (extracellular space)
   Genes: WP_078576828.1

64. Murein crosslinking transpeptidase 1A:(A2pm->D-ala) (periplasm)
   Three linked disacharide pentapeptide murein units (uncrosslinked, middle of chain) => 2 D-Alanine + Three disacharide linked murein units (pentapeptide crosslinked tetrapeptide (A2pm->D-ala) tetrapeptide corsslinked tetrapeptide (A2pm->D-ala)) (middle of chain)  (extracellular space)
   Genes: WP_078576828.1

65. Murein D,D-carboxypeptidase (murein5px4px4p) (periplasm), EC 3.4.16.4
   H2O + Three disacharide linked murein units (pentapeptide crosslinked tetrapeptide (A2pm->D-ala) tetrapeptide corsslinked tetrapeptide (A2pm->D-ala)) (middle of chain) => D-Alanine + Three disacharide linked murein units (tetrapeptide crosslinked tetrapeptide (A2pm->D-ala) & tetrapeptide corsslinked tetrapeptide (A2pm->D-ala)) (middle of chain)  (extracellular space)
   Genes: WP_078576787.1 or WP_078576935.1

66. Undecaprenyl-diphosphatase (periplasm)
   H2O + Undecaprenyl diphosphate => H+ + Phosphate + Undecaprenyl phosphate  (extracellular space)
   Genes: WP_078576947.1

67. Murein polymerizing transglycosylase
   2 Undecaprenyl-diphospho-N-acetylmuramoyl-(N-acetylglucosamine)-L-ala-D-glu-meso-2,6-diaminopimeloyl-D-ala-D-ala => 2 H+ + Two linked disacharide pentapeptide murein units (uncrosslinked, middle of chain) + 2 Undecaprenyl diphosphate  (extracellular space)
   Genes: WP_078576828.1

68. Murein crosslinking transpeptidase 1A:(A2pm->D-ala) (periplasm)
   Two linked disacharide pentapeptide murein units (uncrosslinked, middle of chain) => D-Alanine + Two disacharide linked murein units, pentapeptide crosslinked tetrapeptide (A2pm->D-ala) (middle of chain)  (extracellular space)
   Genes: WP_078576828.1

69. Murein D,D-carboxypeptidase (murein5px4p) (periplasm), EC 3.4.16.4
   H2O + Two disacharide linked murein units, pentapeptide crosslinked tetrapeptide (A2pm->D-ala) (middle of chain) => D-Alanine + Two disacharide linked murein units, tetrapeptide corsslinked tetrapeptide (A2pm->D-ala) (middle of chain)  (extracellular space)
   Genes: WP_078576787.1 or WP_078576935.1

70. Murein crosslinking transpeptidase 1B:(A2pm->A2pm) (periplasm)
   Two linked disacharide pentapeptide murein units (uncrosslinked, middle of chain) => D-Alanyl-D-alanine + Two disacharide linked murein units, pentapeptide corsslinked tripeptide (A2pm->A2pm) (middle of chain)  (extracellular space)
   Genes: WP_078576828.1

71. Murein D,D-carboxypeptidase (murein5p5p) (periplasm), EC 3.4.16.4
   H2O + Two linked disacharide pentapeptide murein units (uncrosslinked, middle of chain) => D-Alanine + Two linked disacharide pentapeptide and tetrapeptide murein units (uncrosslinked, middle of chain)  (extracellular space)
   Genes: WP_078576787.1 or WP_078576935.1

72. Murein D,D-carboxypeptidase (murein5p4p) (periplasm), EC 3.4.16.4
   H2O + Two linked disacharide pentapeptide and tetrapeptide murein units (uncrosslinked, middle of chain) => D-Alanine + Two linked disacharide tetrapeptide murein units (uncrosslinked, middle of chain)  (extracellular space)
   Genes: WP_078576787.1 or WP_078576935.1

73. Ethanolamine ammonia-lyase, EC 4.3.1.7
   Ethanolamine => Acetaldehyde + Ammonium  (cytosol)

74. Fatty-acid-CoA thioesterase (decanoate), EC 3.1.2.2
   Decanoyl-CoA (n-C10:0CoA) + H2O => Coenzyme A + Decanoate (n-C10:0) + H+  (cytosol)

75. Fatty-acid-CoA thioesterase (dodecanoate), EC 3.1.2.2
   Dodecanoyl-CoA (n-C12:0CoA) + H2O => Coenzyme A + Dodecanoate (n-C12:0) + H+  (cytosol)

76. Fatty-acid-CoA thioesterase (tetradecanoate), EC 3.1.2.2
   H2O + Tetradecanoyl-CoA (n-C14:0CoA) => Coenzyme A + H+ + Tetradecanoate (n-C14:0)  (cytosol)
   Genes: WP_078578816.1

77. Fatty-acid-CoA thioesterase (hexadecanoate), EC 3.1.2.22
   H2O + Palmitoyl-CoA (n-C16:0CoA) => Coenzyme A + H+ + Hexadecanoate (n-C16:0)  (cytosol)
   Genes: WP_078578816.1

78. Fatty-acid-CoA thioesterase (octanoate)
   H2O + Octanoyl-CoA (n-C8:0CoA) => Coenzyme A + H+ + Octanoate (n-C8:0)  (cytosol)

79. Fatty-acid-CoA ligase (tetradecenoate transport via vectoral Co-A coupling)
   ATP [cytosol] + Coenzyme A [cytosol] + H+ [periplasm] + Tetradecenoate (n-C14:1) [periplasm] => AMP [cytosol] + H+ [cytosol] + Diphosphate [cytosol] + Tetradecenoyl-CoA (n-C14:1CoA) [cytosol]

80. Fatty-acid-CoA ligase (hexadecenoate transport via vectoral Co-A coupling)
   ATP [cytosol] + Coenzyme A [cytosol] + H+ [periplasm] + Hexadecenoate (n-C16:1) [periplasm] => AMP [cytosol] + H+ [cytosol] + Hexadecenoyl-CoA (n-C16:1CoA) [cytosol] + Diphosphate [cytosol]

81. Fatty-acid-CoA thioesterase (hexadecenoate)
   H2O + Hexadecenoyl-CoA (n-C16:1CoA) => Coenzyme A + H+ + Hexadecenoate (n-C16:1)  (cytosol)
   Genes: WP_078578816.1

82. Glucosamine-1-phosphate N-acetyltransferase, EC 2.3.1.157
   Acetyl-CoA + D-Glucosamine 1-phosphate => N-Acetyl-D-glucosamine 1-phosphate + Coenzyme A + H+  (cytosol)
   Genes: WP_078578585.1 or WP_078579803.1

83. UDP-N-acetylglucosamine diphosphorylase, EC 2.7.7.23
   N-Acetyl-D-glucosamine 1-phosphate + H+ + UTP => Diphosphate + UDP-N-acetyl-D-glucosamine  (cytosol)
   Genes: WP_078578585.1 or WP_078579803.1

84. UDP-N-acetylglucosamine 1-carboxyvinyltransferase, EC 2.5.1.7
   Phosphoenolpyruvate + UDP-N-acetyl-D-glucosamine => Phosphate + UDP-N-acetyl-3-O-(1-carboxyvinyl)-D-glucosamine  (cytosol)
   Genes: WP_078578922.1 or WP_078578958.1

85. UDP-N-acetylenolpyruvoylglucosamine reductase, EC 1.3.1.98
   H+ + Nicotinamide adenine dinucleotide phosphate - reduced + UDP-N-acetyl-3-O-(1-carboxyvinyl)-D-glucosamine => Nicotinamide adenine dinucleotide phosphate + UDP-N-acetylmuramate  (cytosol)
   Genes: WP_078576144.1 or WP_078578095.1

86. UDP-N-acetylmuramoyl-L-alanine synthetase, EC 6.3.2.8
   L-Alanine + ATP + UDP-N-acetylmuramate => ADP + H+ + Phosphate + UDP-N-acetylmuramoyl-L-alanine  (cytosol)
   Genes: WP_078579489.1

87. UDP-N-acetylmuramoyl-L-alanyl-D-glutamate synthetase, EC 6.3.2.9
   ATP + D-Glutamate + UDP-N-acetylmuramoyl-L-alanine => ADP + H+ + Phosphate + UDP-N-acetylmuramoyl-L-alanyl-D-glutamate  (cytosol)
   Genes: WP_078576139.1

88. UDP-N-acetylmuramoyl-L-alanyl-D-glutamyl-meso-2,6-diaminopimelate synthetase, EC 6.3.2.13
   Meso-2,6-Diaminoheptanedioate + ATP + UDP-N-acetylmuramoyl-L-alanyl-D-glutamate => ADP + H+ + Phosphate + UDP-N-acetylmuramoyl-L-alanyl-D-gamma-glutamyl-meso-2,6-diaminopimelate  (cytosol)
   Genes: WP_078576135.1

89. Alpha-D-glucose cytidylyltransferase, EC 2.7.7.33
   CTP + D-Glucose 1-phosphate + H+ <=> Diphosphate + CDP-glucose  (cytosol)

90. CDP glucose 4 6 dehydratase, EC 4.2.1.45
   CDP-glucose => H2O + CDP-4-dehydro-6-deoxy-D-glucose  (cytosol)

91. CDP 4 dehydro 6 deoxyglucose reductase
   H+ + Nicotinamide adenine dinucleotide - reduced + CDP-4-dehydro-6-deoxy-D-glucose => H2O + Nicotinamide adenine dinucleotide + CDP-4-dehydro-3-6-dideoxy-D-glucose  (cytosol)

92. CDP abequose synthase
   H+ + Nicotinamide adenine dinucleotide - reduced + CDP-4-dehydro-3-6-dideoxy-D-glucose => Nicotinamide adenine dinucleotide + CDP-abequose  (cytosol)

93. Glucose-1-phosphate thymidylyltransferase, EC 2.7.7.24
   DTTP + D-Glucose 1-phosphate + H+ => DTDPglucose + Diphosphate  (cytosol)
   Genes: WP_078576651.1 or WP_078578987.1

94. DTDPglucose 4,6-dehydratase, EC 4.2.1.46
   DTDPglucose => DTDP-4-dehydro-6-deoxy-D-glucose + H2O  (cytosol)
   Genes: WP_078576652.1

95. DTDP-4-dehydrorhamnose 3,5-epimerase, EC 5.1.3.13
   DTDP-4-dehydro-6-deoxy-D-glucose => DTDP-4-dehydro-6-deoxy-L-mannose  (cytosol)
   Genes: WP_078576653.1

96. DTDP-4-dehydrorhamnose reductase, EC 1.1.1.133
   DTDP-4-dehydro-6-deoxy-L-mannose + H+ + Nicotinamide adenine dinucleotide phosphate - reduced => DTDP-L-rhamnose + Nicotinamide adenine dinucleotide phosphate  (cytosol)

97. UTP-glucose-1-phosphate uridylyltransferase (irreversible), EC 2.7.7.9
   D-Glucose 1-phosphate + H+ + UTP => Diphosphate + UDPglucose  (cytosol)
   Genes: WP_078579023.1 or WP_078579026.1

98. UDPglucose 6-dehydrogenase, EC 1.1.1.22
   H2O + 2 Nicotinamide adenine dinucleotide + UDPglucose => 3 H+ + 2 Nicotinamide adenine dinucleotide - reduced + UDP-D-glucuronate  (cytosol)
   Genes: WP_078579022.1

99. Glutamine-fructose-6-phosphate transaminase, EC 2.6.1.16
   D-Fructose 6-phosphate + L-Glutamine => D-Glucosamine 6-phosphate + L-Glutamate  (cytosol)
   Genes: WP_078578405.1

100. Phosphoglucosamine mutase, EC 5.4.2.10
   D-Glucosamine 1-phosphate <=> D-Glucosamine 6-phosphate  (cytosol)
   Genes: WP_078578410.1

101. Glutamate racemase, EC 5.1.1.3
   D-Glutamate <=> L-Glutamate  (cytosol)
   Genes: WP_078579601.1

102. Mannose-1-phosphate guanylyltransferase (GDP), EC 2.7.7.22
   GDP + H+ + D-Mannose 1-phosphate => GDP-D-mannose + Phosphate  (cytosol)

103. Murein D,D-carboxypeptidase (murein5p3p) (periplasm), EC 3.4.16.4
   H2O + Two linked disacharide pentapeptide and tripeptide murein units (uncrosslinked, middle of chain) => D-Alanine + Two linked disacharide tetrapeptide and tripeptide murein units (uncrosslinked, middle of chain)  (extracellular space)
   Genes: WP_078576787.1 or WP_078576935.1

104. Myo-inositol 1-phosphatase, EC 3.1.3.25
   H2O + 1D-myo-Inositol 1-phosphate => Myo-Inositol + Phosphate  (cytosol)
   Genes: WP_078579809.1

105. O-antigen Acetyl-Transferase
   Acetyl-CoA + Undecaprenyl diphosphate galactose-rhamnose-mannose-abequose => Coenzyme A + Undecaprenyl diphosphate galactose-rhamnose-mannose-abequose-acetyl  (cytosol)

106. Undecaprenyl-diphosphatase
   H2O + Undecaprenyl diphosphate => H+ + Phosphate + Undecaprenyl phosphate  (cytosol)
   Genes: WP_078576947.1 or WP_078578098.1

Genes: WP_078578436.1, WP_078578765.1, WP_078579528.1, WP_078578278.1, WP_078577701.1, WP_078579416.1, WP_078577466.1, WP_078578816.1, WP_078578585.1, WP_078579803.1, WP_078576651.1, WP_078578987.1, WP_078579023.1, WP_078579026.1, WP_078578405.1, WP_078579601.1, WP_078576828.1, WP_078576787.1, WP_078576935.1, WP_078579809.1, WP_078576138.1, WP_078578410.1, WP_078576653.1, WP_078576652.1, WP_078576135.1, WP_078576148.1, WP_078578922.1, WP_078578958.1, WP_078576142.1, WP_078576766.1, WP_078576139.1, WP_078579489.1, WP_078576144.1, WP_078578095.1, WP_078576947.1, WP_078578098.1, WP_078579022.1, WP_078579415.1